Organism: Lactobacillus xujianguonis. Proteins placed by automatic annotation (unreviewed entries).

Sub-pathway: GMP from XMP (L-Gln route)
Step 1 of 1: GMP synthase (glutamine-hydrolyzing) (EC 6.3.5.2). Genes: guaA (EJK17_09505, A0A437ST46)
  XMP + L-glutamine + ATP + H2O = GMP + L-glutamate + AMP + diphosphate + 2 H(+) [RHEA:11680]

Pathway: GMP biosynthesis (purine metabolism) in Lactobacillus xujianguonis.
